One subsystem of EMBL GEMs Prevotella marshii DSM 16973 JCM 13450, a genome-scale metabolic model of Prevotella marshii DSM 16973 JCM 13450: 11 reactions and 5 genes.
The model file names no subsystems; reactions are grouped by the subsystem or pathway that their identifiers have in BiGG, VMH, KEGG or MetaCyc, so a group may be only a fragment of its pathway.

reaction | equation | compartment | EC | gene rule | PMID
Adenosylhomocysteinase | S-Adenosyl-L-homocysteine + H2O <-> Adenosine + L-Homocysteine | cytosol | 3.3.1.1 | - | -
Methionine synthase | 5-Methyltetrahydrofolate + L-Homocysteine -> H+ + L-Methionine + 5,6,7,8-Tetrahydrofolate | cytosol | 2.1.1.13 | WP_006948830.1 | -
Methionine adenosyltransferase | ATP + H2O + L-Methionine -> S-Adenosyl-L-methionine + Phosphate + Diphosphate | cytosol | 2.5.1.6 | WP_006947862.1 | -
Methionine oxidation (spontaneous) | Hydrogen peroxide + L-Methionine -> H2O + L-Methionine Sulfoxide | cytosol | - | none (spontaneous) | -
L-methionine-S-oxide reductase | L-Methionine Sulfoxide + Reduced thioredoxin -> H2O + L-Methionine + Oxidized thioredoxin | cytosol | 1.8.4.14 | WP_006950242.1 | -
Methionine oxidation 2 (spontaneous) | Hydrogen peroxide + L-Methionine -> H2O + L-methionine-R-sulfoxide | cytosol | - | none (spontaneous) | -
L-methionine-R-sulfoxide reductase | L-methionine-R-sulfoxide + Reduced thioredoxin -> H2O + L-Methionine + Oxidized thioredoxin | cytosol | 1.8.4.14 | WP_006950242.1 | -
METS | 5-Methyltetrahydrofolate + L-Homocysteine -> L-Methionine + 5,6,7,8-Tetrahydrofolate | cytosol | 2.1.1.13 | WP_006948830.1 | -
S-adenosylhomocysteine nucleosidase | S-Adenosyl-L-homocysteine + H2O -> Adenine + S-Ribosyl-L-homocysteine | cytosol | 3.2.2.9 | WP_024990979.1 | -
S-ribosylhomocysteine cleavage enzyme | S-Ribosyl-L-homocysteine -> 4,5-dihydroxy-2,3-pentanedione + L-Homocysteine | cytosol | 4.4.1.21 | WP_006950248.1 | -
4,5-dihydroxy-2,3-pentanedione cyclization (spontaneous) | 4,5-dihydroxy-2,3-pentanedione -> H2O + 4-hydroxy-5-methyl-3(2H)-furanone | cytosol | - | none (spontaneous) | -

Genes: WP_024990979.1, WP_006947862.1, WP_006948830.1, WP_006950242.1, WP_006950248.1

Subsystem: Methionine Metabolism